MapMan bin: Coenzyme metabolism > FMN/FAD biosynthesis > riboflavin synthase (RibC)
Species: Oryza sativa ssp. indica
Database: MapMan bin assignment (PLAZA 5.0)
Identifier: 7.10.8
Parent bin: Coenzyme metabolism > FMN/FAD biosynthesis

Genes assigned to this bin (1):
- OsR498G1221786300.01
